MapMan bin: RNA processing > RNA export > receptor-mediated nuclear transport > RNA Cap-Binding Complex (CBC) > component CBP20
Species: Physcomitrium patens
Database: MapMan bin assignment (MapMan store resource 542)
Identifier: 16.3.1.3.2
Parent bin: RNA processing > RNA export > receptor-mediated nuclear transport > RNA Cap-Binding Complex (CBC)

Genes assigned to this bin (1):
- pp3c17_11470v3.1
